Organism: Koleobacter methoxysyntrophicus. Proteins placed by automatic annotation (unreviewed entries).

Sub-pathway: D-glyceraldehyde 3-phosphate and acetaldehyde from 2-deoxy-alpha-D-ribose 1-phosphate
Step 2 of 2: deoxyribose-phosphate aldolase (EC 4.1.2.4). Genes: deoC (H0A61_01169, A0A8A0RM12)
  2-deoxy-D-ribose 5-phosphate = D-glyceraldehyde 3-phosphate + acetaldehyde [RHEA:12821]

Pathway: 2-deoxy-D-ribose 1-phosphate degradation (carbohydrate degradation) in Koleobacter methoxysyntrophicus.
